# Oxidative phosphorylation - Empedobacter stercoris
KEGG pathway este00190
Organism: Empedobacter stercoris (Prokaryotes > Bacteria > Bacteroidota > Empedobacter)
Genes are placed on KEGG's reference pathway by orthology. The organism may not use every step.
Class: Metabolism > Energy metabolism

[Reactions]
- Succinate + Quinone => Fumarate + Hydroquinone. Quinone + Succinate <=> Hydroquinone + Fumarate (R02164, EC 1.3.5.1). Catalysed by succinate dehydrogenase flavoprotein subunit: HNV03_04045; succinate dehydrogenase iron-sulfur subunit: HNV03_04050; succinate dehydrogenase cytochrome b subunit: HNV03_04040.
- Ubiquinone + NADH + H+ => Ubiquinol + NAD+. Ubiquinone + NADH + H+ + 4 H+ <=> Ubiquinol + NAD+ + 4 H+ (R11945, EC 7.1.1.2). Catalysed by NADH-quinone oxidoreductase subunit A: HNV03_12450; NADH-quinone oxidoreductase subunit B: HNV03_12455; NADH-quinone oxidoreductase subunit C: HNV03_12460; NADH-quinone oxidoreductase subunit D: HNV03_12465; NADH-quinone oxidoreductase subunit E: HNV03_12470; NADH-quinone oxidoreductase subunit F: nuoF (HNV03_12475); NADH-quinone oxidoreductase subunit G: HNV03_12480; NADH-quinone oxidoreductase subunit H: nuoH (HNV03_12485); NADH-quinone oxidoreductase subunit I: nuoI (HNV03_12490); NADH-quinone oxidoreductase subunit J: HNV03_12495; NADH-quinone oxidoreductase subunit K: nuoK (HNV03_12500); NADH-quinone oxidoreductase subunit L: nuoL (HNV03_12505); NADH-quinone oxidoreductase subunit M: HNV03_12510; NADH-quinone oxidoreductase subunit N: HNV03_12515.

[Other genes on the map]
- HNV03_06505: NAD(P)/FAD-dependent oxidoreductase [K03885; EC 1.6.5.9]
- HNV03_05875: cytochrome oxidase subunit I [K00404; EC 7.1.1.9]
- HNV03_05880: cytochrome c [K00405]
- ccoO (HNV03_10245): cytochrome-c oxidase, cbb3-type subunit II [K15862; EC 7.1.1.9]
- HNV03_10240: c-type cytochrome [K00406]
- HNV03_03215: cytochrome ubiquinol oxidase subunit I [K00425; EC 7.1.1.7]
- HNV03_03210: cytochrome d ubiquinol oxidase subunit II [K00426; EC 7.1.1.7]
- HNV03_09965: F0F1 ATP synthase subunit alpha [K02111; EC 7.1.2.2, 7.2.2.1]
- HNV03_11745: F0F1 ATP synthase subunit beta [K02112; EC 7.1.2.2, 7.2.2.1]
- atpG (HNV03_09960): ATP synthase F1 subunit gamma [K02115]
- HNV03_09970: F0F1 ATP synthase subunit delta [K02113]
- HNV03_11740: hypothetical protein [K02114]
- atpB (HNV03_09985): F0F1 ATP synthase subunit A [K02108]
- HNV03_09975: F0F1 ATP synthase subunit B [K02109]
- atpE (HNV03_09980): ATP synthase F0 subunit C [K02110]
- HNV03_10780: inorganic diphosphatase [K01507; EC 3.6.1.1]
- ppk1 (HNV03_06850): polyphosphate kinase 1 [K00937; EC 2.7.4.1]
- ppk2 (HNV03_02890): polyphosphate kinase 2 [K22468; EC 2.7.4.34]
- ppk2 (HNV03_02895): polyphosphate kinase 2 [K22468; EC 2.7.4.34]
- ppk2 (HNV03_02900): polyphosphate kinase 2 [K22468; EC 2.7.4.34]

[Modules complete in this genome]
- NADH:quinone oxidoreductase, prokaryotes (M00144)
- F-type ATPase, prokaryotes and chloroplasts (M00157)
